Photosynthesis > photophosphorylation > cytochrome b6/f complex > component PetG/V
Brassica oleracea, MapMan bin assignment (PLAZA 5.0)

Identifier: 1.1.2.5
Parent bin: Photosynthesis > photophosphorylation > cytochrome b6/f complex

Genes assigned to this bin (9):
- BolC4t25869H
- BolC4t27990H
- BolSC29t60473H
- BolSC35t60654H
- BolSC35t60743H
- BolSC46t61006H
- BolSC46t61028H
- BolSC47t61090H
- BolSC49t61176H
